L-lysine degradation via saccharopine pathway in Cerasibacillus terrae

Class: Amino-acid degradation. Proteins placed by automatic annotation (unreviewed entries).

Sub-pathway: glutaryl-CoA from L-lysine
Step 6 of 6: dihydrolipoyllysine-residue succinyltransferase (EC 2.3.1.61). Genes: odhB (FHP05_09695, A0A5C8NSV9)
  N(6)-[(R)-dihydrolipoyl]-L-lysyl-[protein] + succinyl-CoA = N(6)-[(R)-S(8)-succinyldihydrolipoyl]-L-lysyl-[protein] + CoA [RHEA:15213]
